One subsystem of Photobacterium_phosphoreum_S48_bc43__testmultiplegenomes.RAST.fbamodel (TheMEMOLab/SalmonMicrobialGenomeAtlas_SMGA), a genome-scale metabolic model of Photobacterium phosphoreum: 4 reactions and 12 genes.
The model file names no subsystems; reactions are grouped by the subsystem or pathway that their identifiers have in BiGG, VMH, KEGG or MetaCyc, so a group may be only a fragment of its pathway.

reaction | equation | compartment | EC | gene rule | PMID
glycerol NAD plus 2 oxidoreductase | NAD + Glycerol <=> NADH + H+ + Glycerone | cytosol_0 | 1.1.1.6 | Photobacterium_phosphoreum_S48_bc43__testmultiplegenomes.RAST.CDS.1309 or Photobacterium_phosphoreum_S48_bc43__testmultiplegenomes.RAST.CDS.1308 or Photobacterium_phosphoreum_S48_bc43__testmultiplegenomes.RAST.CDS.745 | -
ATP:glycerol 3-phosphotransferase | ATP + Glycerol => ADP + H+ + Glycerol-3-phosphate | cytosol_0 | 2.7.1.30 | Photobacterium_phosphoreum_S48_bc43__testmultiplegenomes.RAST.CDS.3363 or Photobacterium_phosphoreum_S48_bc43__testmultiplegenomes.RAST.CDS.3362 | -
Glycerol:NAD+ oxidoreductase | NAD + Glycerol <=> NADH + H+ + D-Glyceraldehyde | cytosol_0 | 1.1.1.-, 1.1.1.1, 1.1.1.21 | Photobacterium_phosphoreum_S48_bc43__testmultiplegenomes.RAST.CDS.1315 or Photobacterium_phosphoreum_S48_bc43__testmultiplegenomes.RAST.CDS.3056 or Photobacterium_phosphoreum_S48_bc43__testmultiplegenomes.RAST.CDS.3062 or Photobacterium_phosphoreum_S48_bc43__testmultiplegenomes.RAST.CDS.1267 or Photobacterium_phosphoreum_S48_bc43__testmultiplegenomes.RAST.CDS.1266 or Photobacterium_phosphoreum_S48_bc43__testmultiplegenomes.RAST.CDS.3496 | -
D-Glyceraldehyde:NAD+ oxidoreductase | H2O + NAD + D-Glyceraldehyde => NADH + 2 H+ + Glycerate | cytosol_0 | 1.2.1.3 | Photobacterium_phosphoreum_S48_bc43__testmultiplegenomes.RAST.CDS.4178 | -

Subsystem: Glycerolipid metabolism